A KEGG organism pathway
Organism: Azospirillum argentinense (Prokaryotes > Bacteria > Alphaproteobacteria > Azospirillum)
Projected from a reference pathway through KEGG orthologs, so not all of it need apply to this organism.

Reaction sequence 1
Step 1: D-Glucose 1-phosphate => dTDP-glucose. dTTP + D-Glucose 1-phosphate <=> Diphosphate + dTDP-glucose (R02328, EC 2.7.7.24). Catalysed by glucose-1-phosphate thymidylyltransferase: rfbA (D3093_34460).
Step 2: dTDP-glucose => dTDP-4-oxo-6-deoxy-D-glucose. dTDP-glucose <=> dTDP-4-oxo-6-deoxy-D-glucose + H2O (R06513, EC 4.2.1.46). Catalysed by dTDP-glucose 4,6-dehydratase: rfbB (D3093_34450).
Step 3: dTDP-4-oxo-6-deoxy-D-glucose <=> dTDP-4-dehydro-beta-L-rhamnose (R06514, EC 5.1.3.13). Catalysed by dTDP-4-dehydrorhamnose 3,5-epimerase: rfbC (D3093_34445).
Step 4: dTDP-4-dehydro-beta-L-rhamnose => dTDP-L-rhamnose. dTDP-L-rhamnose + NADP+ <=> dTDP-4-dehydro-beta-L-rhamnose + NADPH + H+ (R02777, EC 1.1.1.133). Catalysed by dTDP-4-dehydrorhamnose reductase: rfbD (D3093_34455).

Further reactions
- D-Glucose 1-phosphate <=> D-Glucose 6-phosphate (R08639, EC 5.4.2.2). Catalysed by phosphoglucomutase: D3093_08365.
- 1D-myo-Inositol 3-phosphate => myo-Inositol. 1D-myo-Inositol 3-phosphate + H2O <=> myo-Inositol + Orthophosphate (R01187, EC 3.1.3.25). Catalysed by myo-inositol-1(or 4)-monophosphatase: D3093_04565.
- D-Glucose => D-Glucose 6-phosphate. ATP + D-Glucose <=> ADP + D-Glucose 6-phosphate (R00299, EC 2.7.1.2). Catalysed by glucokinase: glk (D3093_13485).

This pathway is Streptomycin biosynthesis - Azospirillum argentinense.
KEGG pathway aare00521
Class: Metabolism > Biosynthesis of other secondary metabolites

Modules complete in this genome
- dTDP-L-Rha biosynthesis, Glc-1P => dTDP-L-Rha (M00793)
